Pathway: Pentose phosphate pathway - Nitrobacter sp. CN101
KEGG pathway nitr00030
Organism: Nitrobacter sp. CN101
Genes are placed on KEGG's reference pathway by orthology. The organism may not use every step.
Only part of this genome's gene assignments is listed here.
Class: Metabolism > Carbohydrate metabolism

The pentose phosphate pathway is a process of glucose turnover that produces NADPH as reducing equivalents and pentoses as essential parts of nucleotides. There are two different phases in the pathway. One is irreversible oxidative phase in which glucose-6P is converted to ribulose-5P by oxidative decarboxylation, and NADPH is generated. The other is reversible non-oxidative phase in which phosphorylated sugars are interconverted to generate xylulose-5P, ribulose-5P, and ribose-5P. Phosphoribosyl pyrophosphate (PRPP) formed from ribose-5P is an activated compound used in the biosynthesis of histidine and purine/pyrimidine nucleotides. This pathway map also shows the Entner-Doudoroff pathway where 6-P-gluconate is dehydrated and then cleaved into pyruvate and glyceraldehyde-3P.

Pentose phosphate pathway, oxidative phase, glucose-6P => ribulose-5P (module M00006, partly present):
(1) beta-D-Glucose 6-phosphate => D-Glucono-1,5-lactone 6-phosphate. Reaction R02736 or R10907.
(2) D-Glucono-1,5-lactone 6-phosphate => 6-Phospho-D-gluconate. Reaction R02035.
(3) 6-Phospho-D-gluconate => D-Ribulose 5-phosphate. 6-Phospho-D-gluconate + NADP+ <=> D-Ribulose 5-phosphate + CO2 + NADPH + H+ (R01528, EC 1.1.1.44). Catalysed by 6-phosphogluconate dehydrogenase: gnd (NvuCN101_11800). Alternatively: 6-Phospho-D-gluconate + NAD+ <=> D-Ribulose 5-phosphate + CO2 + NADH + H+ (R10221, EC 1.1.1.343). Catalysed by 6-phosphogluconate dehydrogenase: gnd.

Further reactions:
- alpha-D-Ribose 1-phosphate <=> D-Ribose 5-phosphate (R01057, EC 5.4.2.2). Catalysed by phosphoglucomutase: pgm (NvuCN101_17950).
